DUMP biosynthesis in Diaphorobacter aerolatus

Class: Pyrimidine metabolism. Proteins placed by automatic annotation (unreviewed entries).

Sub-pathway: dUMP from dCTP (dUTP route)
Step 1 of 2: dCTP deaminase (EC 3.5.4.13). Genes: dcd (H9K75_06795, A0A7H0GMY8)
  dCTP + H2O + H(+) = dUTP + NH4(+) [RHEA:22680]
Step 2 of 2: dUTP diphosphatase (EC 3.6.1.23). Genes: dut (H9K75_18805, A0A7H0GIH9)
  dUTP + H2O = dUMP + diphosphate + H(+) [RHEA:10248]
